(R)-pantothenate biosynthesis in Methylotenera oryzisoli

Class: Cofactor biosynthesis. Proteins placed by automatic annotation (unreviewed entries).

Sub-pathway: (R)-pantoate from 3-methyl-2-oxobutanoate
Step 1 of 2: 3-methyl-2-oxobutanoate hydroxymethyltransferase (EC 2.1.2.11). Genes: panB (C3Y98_10435, A0A4Y9VPL2)
  (6R)-5,10-methylene-5,6,7,8-tetrahydrofolate + 3-methyl-2-oxobutanoate + H2O = 2-dehydropantoate + (6S)-5,6,7,8-tetrahydrofolate [RHEA:11824]

Sub-pathway: beta-alanine from L-aspartate
Step 1 of 1: aspartate 1-decarboxylase (EC 4.1.1.11). Genes: panD (C3Y98_10445, A0A4Y9VPC4)
  L-aspartate + H(+) = beta-alanine + CO2 [RHEA:19497]

Sub-pathway: (R)-pantothenate from (R)-pantoate and beta-alanine
Step 1 of 1: pantoate--beta-alanine ligase (AMP-forming) (EC 6.3.2.1). Genes: panC (C3Y98_10440, A0A4Y9VQB8)
  (R)-pantoate + beta-alanine + ATP = (R)-pantothenate + AMP + diphosphate + H(+) [RHEA:10912]
